Organism: Mus musculus (translated from human by orthology)
Evidence: text mining, prediction, high-throughput screens or automatic expansion of pathway diagrams; not curated as such by hand

Text-mined or predicted regulation:
- Prkdc (DNA-dependent protein kinase catalytic subunit) acts on [this gene product] [Sparser; PMID 20226668]
- Tbp (TATA-box-binding protein) induces transcription of [this gene product] [ExTRI; PMID 11971135, 16330756, 7609077, 7666533, 7706261, 7823952, 8051080, 8087622, 8670811, 8946917, 9121468, 9407004]
- Esr1 (Estrogen receptor) induces transcription of [this gene product] [ExTRI; PMID 16651265, 9841876]
- Jun (Transcription factor Jun) induces transcription of [this gene product] [ExTRI; PMID 12665576, 23176534]
- Sp1 induces transcription of [this gene product] [ExTRI; PMID 12972613, 22265959]
- Hnf4a (Hepatocyte nuclear factor 4-alpha) induces transcription of [this gene product] [ExTRI; PMID 16980607]
- Ncoa1 (Nuclear receptor coactivator 1) induces transcription of [this gene product] [ExTRI; PMID 16651265]
- Nr2f1 induces transcription of [this gene product] [ExTRI; PMID 12972613]
- Nr2f2 (COUP transcription factor 2) induces transcription of [this gene product] [ExTRI; PMID 12972613]
- Tbpl1 (TATA box-binding protein-like 1) induces transcription of [this gene product] [ExTRI; PMID 10523649]
- Thra (Thyroid hormone receptor alpha) induces transcription of [this gene product] [ExTRI; PMID 9858609]
- Thrb (Thyroid hormone receptor beta) induces transcription of [this gene product] [ExTRI; PMID 8415616]
- Tp53 (Cellular tumor antigen p53) regulates transcription of [this gene product] [PAZAR, DoRothEA confidence D; PMID 21394211]
- Vdr (Vitamin D3 receptor) induces transcription of [this gene product] [ExTRI; PMID 9013769]
- Transcription factors without a cited paper, each regulates transcription of [this gene product]: Cebpa [JASPAR, PAZAR, DoRothEA confidence C]; Ctcf, Ets1, Gata3, Mitf, Stat1 [PAZAR, DoRothEA confidence D]; Egr1 [ENCODE-proximal, PAZAR, DoRothEA confidence D]; Pou2f1 [RegNetwork, TRED, DoRothEA confidence D]
- Phosphorylation at Ser65 by Prkdc [Sparser; PMID 20226668]

Target: Gtf2b
Identifier: P62915
Protein name: Transcription initiation factor IIB